Organism: Quercus lobata
Source: MapMan bin assignment (PLAZA 5.0)

Genes assigned to this bin (1):
- LOC115988166 (NOT2 / NOT3 / NOT5 family)

MapMan bin: RNA processing > RNA surveillance > mRNA deadenylation-dependent decay > mRNA deadenylation > CCR4-NOT complex > component NOT2
Identifier: 16.4.2.1.2.4
Parent bin: RNA processing > RNA surveillance > mRNA deadenylation-dependent decay > mRNA deadenylation > CCR4-NOT complex
